L-proline degradation into L-glutamate in Salipiger pallidus

Class: Amino-acid degradation. Proteins placed by automatic annotation (unreviewed entries).

Sub-pathway: L-glutamate from L-proline
Step 2 of 2: L-glutamate gamma-semialdehyde dehydrogenase (EC 1.2.1.88); proline dehydrogenase (EC 1.5.5.2). Genes: putA (GCM10011415_22570, A0A8J2ZJW9)
  L-glutamate 5-semialdehyde + NAD(+) + H2O = L-glutamate + NADH + 2 H(+) [RHEA:30235]
  L-proline + a quinone = (S)-1-pyrroline-5-carboxylate + a quinol + H(+) [RHEA:23784]
